Glycogen biosynthesis in Paenibacillus glacialis

Class: Glycan biosynthesis. Proteins placed by automatic annotation (unreviewed entries).

Member: glucose-1-phosphate adenylyltransferase (EC 2.7.7.27). Genes: glgC (PGLA_09420, A0A168LCS9), glgC (PGLA_07930, A0A168ME42)
  alpha-D-glucose 1-phosphate + ATP + H(+) = ADP-alpha-D-glucose + diphosphate [RHEA:12120]
Member: starch synthase (EC 2.4.1.21). Genes: glgA (PGLA_07940, A0A168ME72)
  [(1->4)-alpha-D-glucosyl](n) + ADP-alpha-D-glucose = [(1->4)-alpha-D-glucosyl](n+1) + ADP + H(+) [RHEA:18189]
Other members. Genes: glgB (PGLA_07935, A0A168ME60)
